A KEGG organism pathway
Organism: Aedes albopictus (Asian tiger mosquito) (Eukaryotes > Animals > Insects > Diptera)
Genes are placed on KEGG's reference pathway by orthology. The organism may not use every step.

Reaction sequence 1
1) [Protein]-L-serine => (Xyl)1 (Ser)1. UDP-D-xylose + [Protein]-L-serine <=> UDP + G00154 (R05925, EC 2.4.2.26). Catalysed by protein xylosyltransferase: oxt (109621710).
2) (Xyl)1 (Ser)1 => (Gal)1 (Xyl)1 (Ser)1. UDP-D-galactose + G00154 <=> UDP + G00155 (R05926, EC 2.4.1.133). Catalysed by xylosylprotein 4-beta-galactosyltransferase: beta4GalT7 (109411740).
3) (Gal)1 (Xyl)1 (Ser)1 => (Gal)2 (Xyl)1 (Ser)1. UDP-D-galactose + G00155 <=> UDP + G00156 (R05927, EC 2.4.1.134). Catalysed by galactosylxylosylprotein 3-beta-galactosyltransferase: 109419591.
4) (Gal)2 (Xyl)1 (Ser)1 => (Gal)2 (GlcA)1 (Xyl)1 (Ser)1. UDP-D-glucuronate + G00156 <=> UDP + G00157 (R05928, EC 2.4.1.135). Catalysed by galactosylgalactosylxylosylprotein 3-beta-glucuronosyltransferase 3: GlcAT-I (109429162).

Reaction sequence 2
1) (Gal)2 (GlcA)1 (Xyl)1 (Ser)1 => (Gal)2 (GlcA)1 (GlcNAc)1 (Xyl)1 (Ser)1. UDP-N-acetyl-D-glucosamine + G00157 <=> UDP + G00162 (R05930, EC 2.4.1.223). Catalysed by alpha-1,4-N-acetylglucosaminyltransferase EXTL3: botv (109398955).
2) (Gal)2 (GlcA)1 (GlcNAc)1 (Xyl)1 (Ser)1 => (Gal)2 (GlcA)2 (GlcNAc)1 (Xyl)1 (Ser)1. UDP-D-glucuronate + G00162 <=> UDP + G00163 (R05935, EC 2.4.1.225). Catalysed by glucuronyl/N-acetylglucosaminyl transferase EXT1: ttv (109411435), 109416900, 109428863, 115254192; glucuronyl/N-acetylglucosaminyl transferase EXT2: sotv (109397881).
3) (Gal)2 (GlcA)2 (GlcNAc)1 (Xyl)1 (Ser)1 => (Gal)2 (GlcA)2 (GlcNAc)2 (Xyl)1 (Ser)1. UDP-N-acetyl-D-glucosamine + G00163 <=> UDP + G00164 (R05936, EC 2.4.1.224). Catalysed by alpha-1,4-N-acetylglucosaminyltransferase EXTL3: botv.

Further reactions
- G00164 + UDP-D-glucuronate <=> G00165 + UDP (R10138, EC 2.4.1.225). Catalysed by glucuronyl/N-acetylglucosaminyl transferase EXT1: ttv, 109416900, 109428863, 115254192; glucuronyl/N-acetylglucosaminyl transferase EXT2: sotv.
- G00165 + UDP-N-acetyl-D-glucosamine <=> G13062 + UDP (R10139, EC 2.4.1.224). Catalysed by glucuronyl/N-acetylglucosaminyl transferase EXT1: ttv, 109416900, 109428863, 115254192; glucuronyl/N-acetylglucosaminyl transferase EXT2: sotv.

Other genes on the map
- sfl (109404905): bifunctional heparan sulfate N-deacetylase/N-sulfotransferase [K02577; EC 3.5.1.-, 2.8.2.8]
- Hsepi (109397352): D-glucuronyl C5-epimerase B-like [K01793; EC 5.1.3.17]
- 109420263: D-glucuronyl C5-epimerase
- 109429946: heparin sulfate O-sulfotransferase-like [K02513; EC 2.8.2.-]
- Hs6st (109398937): heparan-sulfate 6-O-sulfotransferase 2-like [K02514; EC 2.8.2.-]
- Hs3st-B (109422084): heparan sulfate glucosamine 3-O-sulfotransferase 6 [K07809; EC 2.8.2.30]
- 115256880: heparan sulfate glucosamine 3-O-sulfotransferase 3B1-like [K07809; EC 2.8.2.30]
- 115267409: heparan sulfate glucosamine 3-O-sulfotransferase 6-like [K07809; EC 2.8.2.30]
- 115267410: heparan sulfate glucosamine 3-O-sulfotransferase 6-like [K07809; EC 2.8.2.30]
- 109414254: heparan sulfate glucosamine 3-O-sulfotransferase 5-like [K08104; EC 2.8.2.23]
- Hs3st-A (109423748): heparan sulfate glucosamine 3-O-sulfotransferase 5-like [K08104; EC 2.8.2.23]
- 115270317: heparan sulfate glucosamine 3-O-sulfotransferase 5-like [K08104; EC 2.8.2.23]

This pathway is Glycosaminoglycan biosynthesis - heparan sulfate / heparin - Aedes albopictus (Asian tiger mosquito).
KEGG pathway aalb00534
Class: Metabolism > Glycan biosynthesis and metabolism

Heparan sulfate (HS) and heparin (Hep) are glycosaminoglycans with repeating disaccharide units that consist of alternating residues of alpha-D-glucosamine (GlcN) and uronic acid, the latter being either beta-D-glucuronic acid (GlcA) or alpha-L-iduronic acid (IdoA). In these sugar residues, sulfation modification may be performed at various positions. Structural studies show that Hep possesses a higher degree of sulfation than HS. The biosynthesis of HS/Hep occurs with the addition of the first GlcNAc residue by EXTL3 glycosyltransferase after completion of tetrasaccharide linkage region attached to serine residue of a core protein. The chain polymeraization is then catalyzed by EXT1 and EXT2 transferases. As the chain polymerizes, HS/Hep undergoes a series of modification reactions including N-deacetylation, N-sulfation, epimerization, and subsequently O-sulfation. As final products of biosynthesis, HS is present in the form of hepran sulfate proteoglycan (HSPG) whereas Hep exists as a sugar chain without a core protein. The proteoglycan families with HS, as well as CS (chondroitin sulfate), DS (dermatan sulfate), and KS (keratan sulfate), are composed of two main types depending on the subcellular locations: cell membrane and extracellular matrix. HS/Hep has been shown to bind to a variety of molecules, such as growth factors, chemokines, morphogens, and extracellular matrix components.

Modules complete in this genome
- Glycosaminoglycan biosynthesis, linkage tetrasaccharide (M00057)
- Glycosaminoglycan biosynthesis, heparan sulfate backbone (M00059)
